# Crabp1
Organism: Mus musculus (translated from human by orthology)
Evidence: text mining, prediction, high-throughput screens or automatic expansion of pathway diagrams; not curated as such by hand
Identifier: P62965
Protein name: Cellular retinoic acid-binding protein 1

Text-mined or predicted regulation:
Hoxb1 (Homeobox protein Hox-B1) induces transcription of Crabp1 [ExTRI; PMID 21637844]
Nr2c1 (Nuclear receptor subfamily 2 group C member 1) induces transcription of Crabp1 [ExTRI; PMID 9369481]
Transcription factors without a cited paper, each regulates transcription of Crabp1: Ctcf, Fos, Foxa1, Hnf4a, Stat1, Tfap2c [PAZAR, DoRothEA confidence D]